Organism: Zostera marina
Source: MapMan bin assignment (PLAZA 5.0)

Genes assigned to this bin (1):
- Zosma03g24730

MapMan bin: Lipid metabolism > lipid degradation > phospholipase activities > phospholipase A2 activities > phospholipase A2 (pPLA2-I)
Identifier: 5.7.2.2.2
Parent bin: Lipid metabolism > lipid degradation > phospholipase activities > phospholipase A2 activities
